Organism: Spirodela polyrhiza
Source: SpirodelaCyc enzyme list, placed on PMN pathways by enzyme name (computationally predicted pathway/genome database)

Steps:
1. prenyl diphosphate + 3-methylbut-3-en-1-yl diphosphate => geranyl diphosphate + diphosphate (EC 2.5.1.1)
   enzyme: geranyl diphosphate synthase, encoded by SPIPO20G0037700, SPIPO11G0066300
2. geranyl diphosphate + H2O => (3S)-linalool + diphosphate (EC 4.2.3.25)
   no enzyme is linked to this step in the database

Genes (2): SPIPO20G0037700, SPIPO11G0066300

The pathway described above is: (3S)-linalool biosynthesis

Identifier: PWY-7141
Synonyms: (S)-linalool biosynthesis; S-(+)-linalool biosynthesis
Pathway class: Aroma Compound Biosynthesis; Linalool Biosynthesis
Linked pathways: prenyl diphosphate -> mevalonate pathway I
Expected taxonomic range: Eukaryota
Expected taxonomic range: Eukaryota
References: PMID 15031409, 17440821, 15668008, 21488169, 11848932, 7864636, 20675444

Summary (from the reference record of this pathway):
General Background Linalool (3,7-dimethyl-1,6-octadien-3-ol), also spelt linaloöl) is an acyclic monoterpene alcohol with a pleasant fragrance associated with a diverse array of plants [PMID 7522061]. It is found in lavender, bergamot, jasmine, basil, rosemary, sage, star-anise, cinnamon, clove, nutmeg, coriander, cardamom, ginger, black pepper and mandarin, and is one of the three terpene compounds principally responsible for Muscat aroma. Linalool is a primary compound in floral scent research. Both enantiomeric forms, (3R)-linalool and (3S)-linalool, occur in nature. Linalool is involved as an attractant in plant interactions with pollinators, herbivores and parasitoids. It has also been shown to be induced by artificial wounding and by jasmonic acid [PMID 17440821]. The de novo synthesis of linalool has been demonstrated in floral tissues [PMID 17440821], barks and roots. Junipers, dicots and monocots emit linalool along with other monoterpenoids. Even though fungi typically do not produce monoterpenes, the de novo synthesis of linalool was demonstrate in some fungi, including the wine yeast strain, Saccharomyces cerevisiae M522, in the absence of grape derived precursors [PMID 15668008]. Recently, it has been demonstrated that linalool is a potent precursor for an advanced biofuel. It can be chemically converted to 1-methyl-cyclopent-2-enol and isobutylene. Dehydration of the alcohol gives rise to methylcyclopentadiene dimers which can be converted into a high density fuel [PMID 21488169]. About this Pathway This pathway naturally occurs in the plant Clarkia breweri, which produces a variety of terpenoids, with (3S)-linalool being a predominant one. GPP synthase (GPPS) catalyzes the synthesis of the C10 monoterpene geranyl diphosphate (GPP) from the C5 compounds isopentenyl diphosphate and dimethylallyl diphosphate [PMID 11848932]. A cDNA encoding the small subunit of the enzyme was isolated from Clarkia breweri and shown to have 45% amino acid sequence identity to the Mentha x piperita GPPS small subunit (GPPS.SSU) [PMID 15031409]. When the Clarkia breweri small subunit was coexpressed with the large subunit of GPPS from Mentha x piperita, it demonstrated geranyl diphosphate synthase activity in vitro [PMID 15031409]. The gene encoding the large subunit of the enzyme has not yet been isolated from Clarkia breweri. (3S)-linalool is produced in a single step from geranylpyrophosphate (GPP) by the monomeric enzyme EC 4.2.3.25, S-linalool synthase (LIS) [PMID 7864636]. LIS activity is detected only in floral tissues of the plant. The pathway was engineered in Saccharomyces cerevisiae to promote the production of (3S)-linalool for commercial purposes. The HMG genes were mutated in Saccharomyces cerevisiae to increase flux through the mevalonate pathway, giving rise to a higher yield of the precursor geranyl diphosphate. The Clarkia breweri Lis gene was simultaneously introduced to produce (S)-linalool synthase which led to enhanced synthesis of (3S)-linalool in yeast [PMID 20675444].
